Proline degradation in Siminovitchia fortis XLM16

Genome GCF_030123425.1 (Bacilli); 2 of 2 orthologous groups present.

- AdhE, Succinate-semialdehyde dehydrogenase (COG1012; EC 1.2.1.16): QNH23_RS00220 (WP_120070535.1, 493 aa), QNH23_RS01335 (WP_120074514.1, 491 aa), QNH23_RS02695 (WP_120074146.1, 489 aa), QNH23_RS02715 (WP_120074138.1, 489 aa), QNH23_RS07175 (WP_208646298.1, 481 aa), QNH23_RS07345 (WP_120072462.1, 494 aa), QNH23_RS11065 (WP_120071274.1, 463 aa), QNH23_RS12335 (WP_120073151.1, 485 aa), QNH23_RS12620 (WP_235870404.1, 486 aa), QNH23_RS12860 (WP_120072131.1, 514 aa), QNH23_RS12875 (WP_120072125.1, 498 aa), QNH23_RS13380 (WP_120073400.1, 483 aa), QNH23_RS13985 (WP_120071960.1, 492 aa), QNH23_RS14330 (WP_120074044.1, 506 aa), QNH23_RS14610 (WP_120070217.1, 493 aa), QNH23_RS17090 (WP_120075021.1, 473 aa), QNH23_RS18200 (WP_120070846.1, 475 aa)
  (1) succinate semialdehyde + NADP(+) + H2O = succinate + NADPH + 2 H(+). (2) succinate semialdehyde + NAD(+) + H2O = succinate + NADH + 2 H(+)
- PutA, Proline dehydrogenase (COG0506; EC 1.5.5.2): QNH23_RS01375 (WP_120074530.1, 305 aa), QNH23_RS12855 (WP_120072133.1, 305 aa)
  L-proline + a quinone = (S)-1-pyrroline-5-carboxylate + a quinol + H(+)
